# Cell wall organisation > cutin and suberin > export > wax lipid exporter (CER5)

Organism: Punica granatum
Source: MapMan bin assignment (PLAZA 5.0)

Genes assigned to this bin (2):
- PGR119G2189
- PGR119G1002

Identifier: 21.9.4.2
Parent bin: Cell wall organisation > cutin and suberin > export
